Alginate biosynthesis in Agrilutibacter terrestris

Class: Glycan biosynthesis. Proteins placed by automatic annotation (unreviewed entries).

Other members. Genes: H8B22_07610 (A0A7H0FTP7)
